Ubiquinone biosynthesis in Cyphomyrmex costatus

Class: Cofactor biosynthesis. Proteins placed by automatic annotation (unreviewed entries).

Member: 2-methoxy-6-polyprenyl-1,4-benzoquinol methylase (EC 2.1.1.201). Genes: coq5 (ALC62_04531, A0A195CV83)
  a 2-methoxy-6-(all-trans-polyprenyl)benzene-1,4-diol + S-adenosyl-L-methionine = a 5-methoxy-2-methyl-3-(all-trans-polyprenyl)benzene-1,4-diol + S-adenosyl-L-homocysteine + H(+) [RHEA:28286]
Member: 3-demethylubiquinol 3-O-methyltransferase (EC 2.1.1.64); polyprenyldihydroxybenzoate methyltransferase (EC 2.1.1.114). Genes: coq3 (ALC62_01780, A0A151IP29), coq3 (ALC62_00367, A0A195D742)
  a 3-demethylubiquinol + S-adenosyl-L-methionine = a ubiquinol + S-adenosyl-L-homocysteine + H(+) [RHEA:44380]
  a 3-demethylubiquinone + S-adenosyl-L-methionine = a ubiquinone + S-adenosyl-L-homocysteine [RHEA:81215]
  a 3,4-dihydroxy-5-(all-trans-polyprenyl)benzoate + S-adenosyl-L-methionine = a 4-hydroxy-3-methoxy-5-(all-trans-polyprenyl)benzoate + S-adenosyl-L-homocysteine + H(+) [RHEA:44452]
Member: 4-hydroxybenzoate polyprenyltransferase (EC 2.5.1.39). Genes: coq2 (ALC62_03089, A0A151IM73)
  an all-trans-polyprenyl diphosphate + 4-hydroxybenzoate = a 4-hydroxy-3-(all-trans-polyprenyl)benzoate + diphosphate [RHEA:44504]
  all-trans-decaprenyl diphosphate + 4-hydroxybenzoate = 4-hydroxy-3-(all-trans-decaprenyl)benzoate + diphosphate [RHEA:44564]
  all-trans-nonaprenyl diphosphate + 4-hydroxybenzoate = 4-hydroxy-3-(all-trans-nonaprenyl)benzoate + diphosphate [RHEA:17709]
Member: 3-demethoxyubiquinol 3-hydroxylase (EC 1.14.99.60). Genes: coq7 (ALC62_05345, A0A195CTL0)
  a 5-methoxy-2-methyl-3-(all-trans-polyprenyl)benzene-1,4-diol + AH2 + O2 = a 3-demethylubiquinol + A + H2O [RHEA:50908]
Member: 4-hydroxy-3-methoxy-5-polyprenylbenzoate decarboxylase (EC 4.1.1.130). Genes: ALC62_02467 (A0A195D132)
  a 4-hydroxy-3-methoxy-5-(all-trans-polyprenyl)benzoate + H(+) = a 2-methoxy-6-(all-trans-polyprenyl)phenol + CO2 [RHEA:81179]
Member: 4-hydroxy-3-polyprenylbenzoate 5-hydroxylase (EC 1.14.15.45); 2-methoxy-6-polyprenylphenol 4-hydroxylase (EC 1.14.15.46). Genes: coq6 (ALC62_15925, A0A195BY98)
  a 4-hydroxy-3-(all-trans-polyprenyl)benzoate + 2 reduced [2Fe-2S]-[ferredoxin] + O2 + 2 H(+) = a 3,4-dihydroxy-5-(all-trans-polyprenyl)benzoate + 2 oxidized [2Fe-2S]-[ferredoxin] + H2O [RHEA:81195]
  a 2-methoxy-6-(all-trans-polyprenyl)phenol + 2 reduced [2Fe-2S]-[ferredoxin] + O2 + 2 H(+) = a 2-methoxy-6-(all-trans-polyprenyl)benzene-1,4-diol + 2 oxidized [2Fe-2S]-[ferredoxin] + H2O [RHEA:81183]
Other members. Genes: ALC62_13324 (A0A151IA23)
